One subsystem of 2592067.3 (emmamglass/ProbioticsAndWomensHealth), a genome-scale metabolic model of Tsukamurella asaccharolytica: 3 reactions and 4 genes.
The model file names no subsystems; reactions are grouped by the subsystem or pathway that their identifiers have in BiGG, VMH, KEGG or MetaCyc, so a group may be only a fragment of its pathway.
Gene identifiers with a prefix, such as plw:D5F53_27840, appear to be sequence matches in KEGG and can belong to other species.

1. Sulfatide sulfohydrolase, EC 3.1.6.1, 3.1.6.8
   Sulfatide + H2O <=> Cerebroside + Sulfate + H+  (cytosol)
   Genes: plw:D5F53_27840 or rbar:AWN76_017075

2. Acylneuraminyl hydrolase, EC 3.2.1.18
   5-acetamido-3,5-dideoxy-D-glycero-beta-D-galacto-non-2-ulopyranosonate + Cerebroside <=> GM4 + H2O  (cytosol)
   Genes: grw:FTO74_06220

3. N-Acylsphingosine amidohydrolase, EC 3.5.1.23
   Ceramide + H2O <=> Sphingoid + Fatty acid  (cytosol)
   Genes: nfr:ERS450000_03561

Subsystem: Sphingolipid metabolism